Long day regulated expression of florigens

Organism: Pinus taeda
Source: Plant Reactome R-PTA-8934036; GO: inflorescence development (GO:0010229)

Inferred computationally, by protein orthology, from the curated rice pathway; names of forms and residue numbers follow that pathway's proteins.

Parent pathway: Inflorescence development

Steps (the source gives no order; links and order are inferred where one step's product is used by another):

1. Expression of Hd3a under long day photoperiod
Outputs: Homologues of Hd3a
Compartment: nucleoplasm
Negative regulators: Homologues of CK2 alpha
Where:
  Homologues of Hd3a = any of PITA_000031416-RA, PITA_000033815-RA, PITA_000093764-RA, PITA_000038025-RA, PITA_000085577-RA, PITA_000035077-RA, PITA_000002157-RA, PITA_000060380-RA, PITA_000066546-RA, PITA_000034759-RA, PITA_000080252-RA
  Homologues of CK2 alpha = any of PITA_000008527-RA, PITA_000004121-RA
Leads to: step 7

2. Expression of PhyB under long day photoperiod
Outputs: Homologues of PfrB
Compartment: nucleoplasm
Positive regulators: Long day Photoperiod
Where:
  Homologues of PfrB = any of PITA_000008046-RA, PITA_000008475-RA, PITA_000038430-RA
Leads to: step 3

3. Expression of Hd1 under long day photoperiod
Outputs: Homologues of Hd1
Compartment: nucleoplasm
Positive regulators: phospho-PITA_000008946-RA
Negative regulators: Homologues of PfrB | HDR1:OSK4 | Hd1:Ghd7
Where:
  Homologues of Hd1 = any of PITA_000035352-RA, PITA_000064736-RA, PITA_000030246-RA
  HDR1:OSK4 = complex of Homologues of HDR1, PITA_000006524-RA
  Homologues of HDR1 = any of PITA_000000832-RA, PITA_000025176-RA, PITA_000093126-RA
  phospho-PITA_000008946-RA: with phosphorylated residue
  Hd1:Ghd7 = complex of Ghost homologue of Ghd7, Homologues of Hd1

4. Expression of LFL1 under long day photoperiod
Outputs: Homologues of LFL1
Compartment: nucleoplasm
Where:
  Homologues of LFL1 = any of PITA_000019787-RA, PITA_000062397-RA
Leads to: step 5

5. Expression of Ehd1 under long day photoperiod
Outputs: Homologues of Ehd1
Compartment: nucleoplasm
Positive regulators: Homologues of Ehd3
Negative regulators: Homologues of LFL1 | Homologues of Ghd8 | OsHAPL1:DTH8:Hd1 | phospho-PITA_000008946-RA
Where:
  Homologues of Ehd1 = any of PITA_000001552-RA, PITA_000022831-RA, PITA_000074773-RA, PITA_000022830-RA
  Homologues of Ghd8 = any of PITA_000060955-RA, PITA_000033513-RA, PITA_000007908-RA, PITA_000088546-RA, PITA_000058663-RA, PITA_000031680-RA
  Homologues of Ehd3 = any of PITA_000050444-RA, PITA_000038965-RA, PITA_000057012-RA, PITA_000092271-RA, PITA_000096706-RA, PITA_000070139-RA, PITA_000023915-RA
  OsHAPL1:DTH8:Hd1 = complex of Homologues of Ghd8, Homologues of Hd1, Ghost homologue of OsDrAp2

6. Expression of RFT1 under long day photoperiod
Outputs: Homologues of Hd3a
Compartment: nucleoplasm
Leads to: step 7

7. Expression of MADS15 under long day photoperiod
Outputs: Homologues of MADS15
Compartment: nucleoplasm
Positive regulators: Homologues of Hd3a
Where:
  Homologues of MADS15 = any of PITA_000025651-RA, PITA_000022359-RA, PITA_000010309-RA

8. Expression of MADS14 under long day photoperiod
Outputs: Homologues of MADS15
Compartment: nucleoplasm

9. Expression of GI
Outputs: PITA_000065570-RA
Compartment: nucleoplasm
Negative regulators: Homologues of ELF3
Where:
  Homologues of ELF3 = any of PITA_000042115-RA, PITA_000087334-RA, PITA_000004436-RA
Follows, from another pathway: Circadian rhythm

Genes (50): PITA_000000832-RA, PITA_000001552-RA, PITA_000002157-RA, PITA_000004121-RA, PITA_000004436-RA, PITA_000006524-RA, PITA_000007908-RA, PITA_000008046-RA, PITA_000008475-RA, PITA_000008527-RA, PITA_000008946-RA, PITA_000010309-RA, PITA_000019787-RA, PITA_000022359-RA, PITA_000022830-RA, PITA_000022831-RA, PITA_000023915-RA, PITA_000025176-RA, PITA_000025651-RA, PITA_000030246-RA, PITA_000031416-RA, PITA_000031680-RA, PITA_000033513-RA, PITA_000033815-RA, PITA_000034759-RA, PITA_000035077-RA, PITA_000035352-RA, PITA_000038025-RA, PITA_000038430-RA, PITA_000038965-RA, PITA_000042115-RA, PITA_000050444-RA, PITA_000057012-RA, PITA_000058663-RA, PITA_000060380-RA, PITA_000060955-RA, PITA_000062397-RA, PITA_000064736-RA, PITA_000065570-RA, PITA_000066546-RA, PITA_000070139-RA, PITA_000074773-RA, PITA_000080252-RA, PITA_000085577-RA, PITA_000087334-RA, PITA_000088546-RA, PITA_000092271-RA, PITA_000093126-RA, PITA_000093764-RA, PITA_000096706-RA